Protein modification > lipidation > N-terminal myristoylation
Miscanthus sinensis, MapMan bin assignment (PLAZA 5.0)

Identifier: 18.3.1
Parent bin: Protein modification > lipidation
Child terms with annotated genes: Protein modification > lipidation > N-terminal myristoylation > N-myristoyltransferase (1)

Protein modification > lipidation > N-terminal myristoylation > N-myristoyltransferase (1):
Misin05G260100
